RNA processing > RNA 3'-end processing > mRNA polyadenylation > Cleavage Stimulatory Factor (CstF) complex > component CstF64/Rna15
Petunia axillaris, MapMan bin assignment (PLAZA 5.0)

Identifier: 16.3.1.3.2
Parent bin: RNA processing > RNA 3'-end processing > mRNA polyadenylation > Cleavage Stimulatory Factor (CstF) complex

Genes assigned to this bin (2):
- Peaxi162Scf00089g01727
- Peaxi162Scf00415g00043
